Organism: Dictyoglomus thermophilum H-6-12. Proteins placed by automatic annotation (unreviewed entries).

Sub-pathway: spermidine from putrescine
Step 1 of 1: spermidine synthase (EC 2.5.1.16); thermospermine synthase (EC 2.5.1.79). Genes: speE (DICTH_1287, B5YF01), speE (DICTH_1350, B5YF61)
  S-adenosyl 3-(methylsulfanyl)propylamine + putrescine = S-methyl-5'-thioadenosine + spermidine + H(+) [RHEA:12721]
  S-adenosyl 3-(methylsulfanyl)propylamine + spermidine = thermospermine + S-methyl-5'-thioadenosine + H(+) [RHEA:30515]

Pathway: spermidine biosynthesis (amine and polyamine biosynthesis) in Dictyoglomus thermophilum H-6-12.
